tRNA modification in Pseudorhodobacter turbinis S12M18

Genome GCF_005234135.1 (Alphaproteobacteria); 34 of 67 orthologous groups present.

- DusA, tRNA-dihydrouridine synthase (COG0042; EC 1.3.1.91): EOK75_RS02535 (WP_276612530.1, 333 aa), EOK75_RS02810 (WP_240794006.1, 324 aa)
- MiaA, tRNA A37 N6-isopentenylltransferase MiaA (COG0324; EC 2.5.1.75): EOK75_RS00930 (WP_137192192.1, 296 aa)
- MiaB, tRNA A37 methylthiotransferase MiaB (COG0621; EC 2.8.4.3): EOK75_RS09130 (WP_137193665.1, 417 aa), EOK75_RS09585 (WP_137193755.1, 456 aa), EOK75_RS09940 (WP_137193822.1, 435 aa)
- TsaB, tRNA A37 threonylcarbamoyladenosine modification protein TsaB (COG1214): EOK75_RS15420 (WP_137194964.1, 215 aa)
- TsaC, tRNA A37 threonylcarbamoyladenosine synthetase subunit TsaC/SUA5/YrdC (COG0009; EC 2.7.7.87): EOK75_RS11330 (WP_137194054.1, 317 aa)
- TsaD, tRNA A37 threonylcarbamoyltransferase TsaD (COG0533; EC 2.3.1.234): EOK75_RS08915 (WP_137193613.1, 359 aa)
- TsaE, tRNA A37 threonylcarbamoyladenosine biosynthesis protein TsaE (COG0802): EOK75_RS08975 (WP_137193625.1, 158 aa)
- Bud32, tRNA A37 threonylcarbamoyltransferase component Bud32 (COG3642): EOK75_RS17575 (WP_137195314.1, 243 aa)
- TrmB, tRNA G46 N7-methylase TrmB (COG0220; EC 2.1.1.33): EOK75_RS14985 (WP_137194890.1, 234 aa)
- TrmD, tRNA G37 N-methylase TrmD (COG0336; EC 2.1.1.228): EOK75_RS13015 (WP_137195778.1, 253 aa)
- MnmA, tRNA U34 2-thiouridine synthase MnmA/TrmU, contains the PP-loop ATPase domain (COG0482; EC 2.8.1.13): EOK75_RS13955 (WP_137194713.1, 379 aa)
- MnmC, tRNA U34 5-methylaminomethyl-2-thiouridine-forming methyltransferase MnmC (COG4121; EC 2.1.1.61): EOK75_RS17760 (WP_240794082.1, 223 aa)
- MnmE, tRNA U34 5-carboxymethylaminomethyl modifying GTPase MnmE/TrmE (COG0486): EOK75_RS08585 (WP_137193558.1, 433 aa)
- MnmG, tRNA U34 5-carboxymethylaminomethyl modifying enzyme MnmG/GidA (COG0445): EOK75_RS08590 (WP_168199191.1, 613 aa)
- PcnB, tRNA nucleotidyltransferase/poly(A) polymerase (COG0617; EC 2.7.7.72): EOK75_RS08770 (WP_137193588.1, 375 aa)
- QueA, S-adenosylmethionine:tRNA-ribosyltransferase-isomerase (queuine synthetase) (COG0809; EC 2.4.99.17): EOK75_RS13265 (WP_137194558.1, 359 aa)
- QueG, Epoxyqueuosine reductase QueG (queuosine biosynthesis) (COG1600; EC 1.17.99.6): EOK75_RS07685 (WP_137193349.1, 342 aa)
- SelU, tRNA 2-selenouridine synthase SelU, contains rhodanese domain (COG2603; EC 2.5.1.-): EOK75_RS17545 (WP_137195308.1, 353 aa)
- SpoU, tRNA G18 (ribose-2'-O)-methylase SpoU (COG0566; EC 2.1.1.34): EOK75_RS15570 (WP_137194987.1, 262 aa)
- TadA, tRNA(Arg) A34 adenosine deaminase TadA (COG0590; EC 3.5.4.33): EOK75_RS16955 (WP_137195198.1, 151 aa)
- RluF, tRNA(Tyr)-35 pseudouridylate synthase RluF (COG1187): EOK75_RS04165 (WP_137192708.1, 253 aa), EOK75_RS16960 (WP_137195199.1, 294 aa)
- Tgt, Queuine/archaeosine tRNA-ribosyltransferase (COG0343; EC 2.4.2.29): EOK75_RS04225 (WP_137192718.1, 376 aa)
- TilS, tRNA(Ile)-lysidine synthase TilS/MesJ or tRNA-C32 2-thiocytidine synthase TtcA (COG0037; EC 6.3.4.19;EC 2.8.1.-): EOK75_RS04970 (WP_137192872.1, 412 aa), EOK75_RS05320 (WP_137192932.1, 279 aa)
- Trm4, tRNA-C34 or C48 C5-methylase Trm4/Trm9 (COG0144; EC:2.1.1.229;EC 2.1.1.-): EOK75_RS10415 (WP_137194368.1, 423 aa), EOK75_RS13630 (WP_137194638.1, 388 aa)
- Trm7, tRNA-C32/G34 (ribose-2'-O)-methylase Trm7 (COG0293; EC 2.1.1.205): EOK75_RS15295 (WP_137194942.1, 242 aa)
- TrmA, tRNA/tmRNA/rRNA uracil-C5-methylase, TrmA/RlmC/RlmD family (COG2265; EC 2.1.1.35;EC 2.1.1.189;EC 2.1.1.190): EOK75_RS08780 (WP_137193590.1, 406 aa)
- TrmFO, Folate-dependent tRNA-U54 methylase TrmFO/GidA (COG1206; EC 2.1.1.74): EOK75_RS13915 (WP_276612539.1, 443 aa)
- TrmJ, tRNA-C32,U32 (ribose-2'-O)-methylase TrmJ or a related methyltransferase (COG0565; EC 2.1.1.200): EOK75_RS10015 (WP_137193833.1, 255 aa)
- Dcm, tRNA-C38 C5-methylase DNMT2/TRDMT1 (COG0270; EC 2.1.1.204): EOK75_RS04610 (WP_137192811.1, 319 aa)
- CmoB, tRNA-U34 carboxymethyltransferase CmoB (COG0500; EC 2.5.1.-): EOK75_RS00640 (WP_137192141.1, 252 aa)
- CmoM, tRNA-U34 5-carboxymethoxyuridine methylase CmoM (COG2227; EC:2.1.1.-): EOK75_RS05620 (WP_137192983.1, 246 aa), EOK75_RS20595 (WP_168199339.1, 235 aa)
- TapT, tRNA-U47 aminocarboxypropyltransferase TapT (COG1187; EC:2.5.1.25): EOK75_RS04165 (WP_137192708.1, 253 aa), EOK75_RS16960 (WP_137195199.1, 294 aa)
- TruA, tRNA-U38,U39,U40 pseudouridine synthase TruA (COG0101; EC 5.4.99.12): EOK75_RS05110 (WP_137192897.1, 256 aa)
- TruB, tRNA-U55 pseudouridine synthase TruB (COG0130; EC 5.4.99.25): EOK75_RS07615 (WP_137193330.1, 301 aa)
Not found in this genome: MiaE (COG4445), TcdA (COG1179), Pcc1 (COG2892), Trm11 (COG1041), QueC (COG0603), QueD (COG0720), QueE (COG0602), QueFC (COG0780), CCA1 (COG1746), Cgi121 (COG1617), Gcd14 (COG2519), Pus10 (COG1258), SEN2 (COG1676), Tan1 (COG1818), Thg1 (COG4021), TiaS (COG1571), TmcA (COG1444), TmcAL (COG1323), Trl1 (COG5324), Trm5 (COG2520), TrmK (COG2384), TrmL (COG0219), TrmN6 (COG4123), TrmO (COG1720), TrmR (COG4122), TrmY (COG1901), Trm1 (COG1867), Trm10 (COG2419), Trm14 (COG0116), TruD (COG0585), Tyw1 (COG0731), Tyw3 (COG1590),  (COG2117)
